Organism: Natronosporangium hydrolyticum DSM 106523, genome GCF_016925615.1 (Actinomycetota); 2 of 2 orthologous groups of one pathway present.

- AceA, Isocitrate lyase (COG2224; EC 4.1.3.1): JQS43_RS15460 (WP_239675094.1, 433 aa)
- AceB, Malate synthase (COG2225; EC 2.3.3.9): JQS43_RS15450 (WP_239675092.1, 534 aa)

Pathway or system: TCA cycle, glyoxylate bypass.
